Glyma.04G039300 targets
Glycine max, PlantRegMap

Method: promoter motif matches that lie in conserved elements or pass the FunTFBS conservation filter

Targets with a functional binding site (FunTFBS) (661):
Glyma.08G144000, Glyma.19G182300, Glyma.17G204700, Glyma.13G237700, Glyma.17G102200, Glyma.11G175300, Glyma.13G355800, Glyma.01G037300, Glyma.05G234500, Glyma.16G109900, Glyma.14G056200, Glyma.15G227500, Glyma.12G032400, Glyma.16G018500, Glyma.16G132100, Glyma.11G221000, Glyma.07G060400, Glyma.20G177200, Glyma.17G136300, Glyma.10G126700, Glyma.14G093200, Glyma.06G151500, Glyma.14G017100, Glyma.04G243800, Glyma.02G229800,
Glyma.13G154500, Glyma.01G148900, Glyma.20G138300, Glyma.12G212000, Glyma.08G086600, Glyma.06G162600, Glyma.11G072400, Glyma.20G244700, Glyma.12G139700, Glyma.02G255000, Glyma.19G173400, Glyma.06G201500, Glyma.07G048500, Glyma.11G250300, Glyma.10G187000, Glyma.17G230500, Glyma.04G024000, Glyma.05G191500, Glyma.04G228300, Glyma.17G034100, Glyma.05G166600, Glyma.20G158500, Glyma.08G101200, Glyma.11G212100, Glyma.20G233000,
Glyma.03G187600, Glyma.20G207100, Glyma.01G097700, Glyma.07G127300, Glyma.18G142500, Glyma.08G143500, Glyma.06G312200, Glyma.05G044200, Glyma.20G147600, Glyma.15G117200, Glyma.07G127200, Glyma.04G081800, Glyma.10G159400, Glyma.04G085500, Glyma.05G055800, Glyma.11G091400, Glyma.11G216300, Glyma.10G057800, Glyma.11G105000, Glyma.15G253700, Glyma.06G209900, Glyma.06G167900, Glyma.08G140900, Glyma.10G221000, Glyma.05G050400,
Glyma.15G088300, Glyma.10G014700, Glyma.06G005100, Glyma.08G298500, Glyma.06G018700, Glyma.05G043500, Glyma.02G094400, Glyma.02G214300, Glyma.04G183300, Glyma.16G029300, Glyma.17G154500, Glyma.10G127000, Glyma.03G056000, Glyma.14G142100, Glyma.05G129900, Glyma.18G224000, Glyma.15G059600, Glyma.13G135900, Glyma.17G126700, Glyma.06G125900, Glyma.15G037300, Glyma.20G146100, Glyma.08G215300, Glyma.11G146900, Glyma.09G012400,
Glyma.04G249400, Glyma.01G205600, Glyma.07G189300, Glyma.10G097800, Glyma.13G118000, Glyma.13G145000, Glyma.15G016300, Glyma.18G061100, Glyma.18G006900, Glyma.10G151000, Glyma.14G210600, Glyma.04G168300, Glyma.17G069000, Glyma.20G155100, Glyma.16G026200, Glyma.02G103800, Glyma.10G205900, Glyma.15G043200, Glyma.10G240200, Glyma.03G189200, Glyma.20G065900, Glyma.09G198300, Glyma.10G024200, Glyma.20G102600, Glyma.11G223000,
Glyma.11G090400, Glyma.13G046200, Glyma.08G170400, Glyma.13G371300, Glyma.12G033700, Glyma.13G357300, Glyma.13G325800, Glyma.04G080200, Glyma.16G090500, Glyma.10G064400, Glyma.02G064800, Glyma.20G239000, Glyma.02G019200, Glyma.17G258700, Glyma.07G098200, Glyma.07G126800, Glyma.07G213000, Glyma.16G084700, Glyma.08G164800, Glyma.20G007900, Glyma.08G190400, Glyma.12G030000, Glyma.07G085700, Glyma.18G018600, Glyma.14G073300,
Glyma.08G335900, Glyma.U038600, Glyma.13G339800, Glyma.14G035400, Glyma.02G245000, Glyma.17G066600, Glyma.18G278600, Glyma.06G027500, Glyma.13G199300, Glyma.20G083500, Glyma.12G149100, Glyma.07G218000, Glyma.08G059900, Glyma.03G142800, Glyma.20G174800, Glyma.09G123800, Glyma.02G055300, Glyma.07G060700, Glyma.18G040700, Glyma.15G080700, Glyma.02G131800, Glyma.15G256100, Glyma.14G162300, Glyma.15G036500, Glyma.15G136700,
Glyma.20G123700, Glyma.03G202100, Glyma.12G063400, Glyma.19G188200, Glyma.17G202700, Glyma.16G217900, Glyma.08G084600, Glyma.15G009500, Glyma.18G131400, Glyma.08G239400, Glyma.19G160600, Glyma.10G294900, Glyma.01G212800, Glyma.15G142900, Glyma.11G104200, Glyma.19G248600, Glyma.06G059700, Glyma.18G204000, Glyma.02G214400, Glyma.09G182600, Glyma.04G249700, Glyma.12G023400, Glyma.17G104300, Glyma.04G005300, Glyma.05G237500,
Glyma.16G123900, Glyma.04G226700, Glyma.17G125500, Glyma.06G131200, Glyma.07G202500, Glyma.08G043600, Glyma.02G290800, Glyma.06G119500, Glyma.15G168000, Glyma.08G255200, Glyma.12G024700, Glyma.12G065100, Glyma.17G255000, Glyma.11G140600, Glyma.06G046300, Glyma.20G203500, Glyma.04G067900, Glyma.14G066000, Glyma.02G250700, Glyma.03G224800, Glyma.11G170300, Glyma.09G004300, Glyma.18G259400, Glyma.15G075700, Glyma.04G109500,
Glyma.11G068900, Glyma.17G094800, Glyma.08G329300, Glyma.03G234700, Glyma.05G012400, Glyma.17G098100, Glyma.18G062900, Glyma.07G089400, Glyma.16G142600, Glyma.05G025000, Glyma.10G022300, Glyma.10G267000, Glyma.05G020700, Glyma.03G227200, Glyma.04G220200, Glyma.09G187400, Glyma.09G252900, Glyma.09G026600, Glyma.19G046800, Glyma.19G164900, Glyma.05G008300, Glyma.12G052000, Glyma.19G109000, Glyma.04G158100, Glyma.02G019400,
Glyma.05G110000, Glyma.19G078100, Glyma.19G135200, Glyma.12G054900, Glyma.14G113400, Glyma.16G017400, Glyma.18G242100, Glyma.03G078800, Glyma.08G309500, Glyma.13G057800, Glyma.09G071400, Glyma.15G273600, Glyma.18G036400, Glyma.13G276700, Glyma.17G144100, Glyma.19G076500, Glyma.16G029000, Glyma.04G033900, Glyma.16G038900, Glyma.11G008300, Glyma.06G207200, Glyma.15G117000, Glyma.04G097100, Glyma.14G090500, Glyma.17G191000,
Glyma.17G250700, Glyma.05G133400, Glyma.07G035900, Glyma.12G177500, Glyma.17G042100, Glyma.04G076000, Glyma.13G241700, Glyma.16G198200, Glyma.07G215200, Glyma.18G040200, Glyma.02G198200, Glyma.08G250700, Glyma.18G098900, Glyma.19G257200, Glyma.04G083900, Glyma.05G144800, Glyma.19G069200, Glyma.15G034600, Glyma.13G202600, Glyma.09G051400, Glyma.06G260200, Glyma.14G195000, Glyma.14G061500, Glyma.16G005200, Glyma.14G032200,
Glyma.08G355900, Glyma.10G243800, Glyma.16G208000, Glyma.13G265000, Glyma.09G132500, Glyma.05G037100, Glyma.14G010000, Glyma.20G184600, Glyma.16G189900, Glyma.17G236000, Glyma.13G145700, Glyma.04G183400, Glyma.01G225100, Glyma.02G303000, Glyma.08G006500, Glyma.08G084500, Glyma.01G080700, Glyma.13G338500, Glyma.08G020900, Glyma.02G142500, Glyma.02G131500, Glyma.17G201600, Glyma.07G078200, Glyma.03G017200, Glyma.13G281000,
Glyma.08G330800, Glyma.16G179300, Glyma.17G048000, Glyma.19G066800, Glyma.10G286500, Glyma.19G122700, Glyma.09G210900, Glyma.17G146100, Glyma.19G113700, Glyma.10G242100, Glyma.13G223700, Glyma.13G094500, Glyma.17G025500, Glyma.11G215700, Glyma.09G066200, Glyma.19G175900, Glyma.03G238800, Glyma.06G248900, Glyma.06G175900, Glyma.11G112700, Glyma.05G118300, Glyma.14G143000, Glyma.04G021000, Glyma.02G038100, Glyma.18G106800,
Glyma.05G132000, Glyma.08G111200, Glyma.18G123400, Glyma.14G049700, Glyma.02G009100, Glyma.09G037800, Glyma.15G179400, Glyma.03G195300, Glyma.09G012600, Glyma.13G152300, Glyma.04G065500, Glyma.10G138500, Glyma.14G066400, Glyma.05G064300, Glyma.01G016700, Glyma.09G238300, Glyma.20G244600, Glyma.06G153200, Glyma.18G006700, Glyma.07G190100, Glyma.19G169700, Glyma.11G090800, Glyma.14G083000, Glyma.14G177400, Glyma.14G156300,
Glyma.07G027400, Glyma.13G321300, Glyma.07G172000, Glyma.06G066900, Glyma.06G299100, Glyma.09G185500, Glyma.12G029100, Glyma.01G019100, Glyma.11G098700, Glyma.03G260500, Glyma.07G089500, Glyma.18G238600, Glyma.08G283700, Glyma.15G157700, Glyma.09G087700, Glyma.13G163500, Glyma.04G045600, Glyma.08G067800, Glyma.04G027400, Glyma.07G049400, Glyma.13G091300, Glyma.10G120400, Glyma.19G193400, Glyma.05G117100, Glyma.11G137100,
Glyma.17G102800, Glyma.02G150900, Glyma.09G112100, Glyma.06G182800, Glyma.20G184900, Glyma.09G168300, Glyma.10G020300, Glyma.03G119900, Glyma.06G179600, Glyma.13G078400, Glyma.08G273300, Glyma.10G031900, Glyma.03G220100, Glyma.13G266400, Glyma.08G309900, Glyma.02G303800, Glyma.11G229100, Glyma.09G190600, Glyma.15G250100, Glyma.19G194900, Glyma.04G189600, Glyma.11G175800, Glyma.10G248000, Glyma.10G058900, Glyma.12G008500,
Glyma.15G144100, Glyma.12G202500, Glyma.16G031300, Glyma.10G021600, Glyma.17G048100, Glyma.16G076800, Glyma.12G058000, Glyma.15G025500, Glyma.04G190200, Glyma.01G124000, Glyma.11G060900, Glyma.12G051900, Glyma.11G252800, Glyma.04G202900, Glyma.07G031700, Glyma.01G119600, Glyma.20G237200, Glyma.12G221400, Glyma.02G279300, Glyma.06G240500, Glyma.09G039000, Glyma.04G203400, Glyma.01G234600, Glyma.19G065600, Glyma.19G229900,
Glyma.18G278100, Glyma.04G141400, Glyma.10G063200, Glyma.11G175200, Glyma.11G122600, Glyma.14G181900, Glyma.17G254900, Glyma.07G156200, Glyma.15G224400, Glyma.15G060200, Glyma.14G053400, Glyma.18G058900, Glyma.11G118100, Glyma.18G044200, Glyma.18G075600, Glyma.09G091600, Glyma.14G170500, Glyma.05G214400, Glyma.01G182600, Glyma.15G265400, Glyma.13G247200, Glyma.01G195600, Glyma.04G241000, Glyma.10G002100, Glyma.02G161100,
Glyma.05G183100, Glyma.11G219500, Glyma.02G261700, Glyma.09G093100, Glyma.09G031600, Glyma.15G172200, Glyma.17G063600, Glyma.02G267800, Glyma.04G018400, Glyma.05G062300, Glyma.05G101300, Glyma.16G076100, Glyma.12G038600, Glyma.06G168900, Glyma.18G030200, Glyma.13G093800, Glyma.08G176900, Glyma.15G256500, Glyma.11G133800, Glyma.10G065000, Glyma.03G261300, Glyma.05G185900, Glyma.08G329100, Glyma.19G046600, Glyma.06G087100,
Glyma.07G092500, Glyma.07G241400, Glyma.02G143100, Glyma.10G294800, Glyma.12G064100, Glyma.U022000, Glyma.08G308600, Glyma.09G112300, Glyma.15G143300, Glyma.05G037300, Glyma.16G111300, Glyma.01G152400, Glyma.05G031900, Glyma.17G090100, Glyma.07G136500, Glyma.10G091800, Glyma.05G024500, Glyma.05G169400, Glyma.17G120500, Glyma.13G182700, Glyma.17G143400, Glyma.13G082400, Glyma.16G145900, Glyma.04G001500, Glyma.12G122400,
Glyma.13G041200, Glyma.19G238900, Glyma.07G248800, Glyma.09G157500, Glyma.04G164200, Glyma.12G042800, Glyma.01G212300, Glyma.03G003500, Glyma.18G286600, Glyma.17G115700, Glyma.17G157100, Glyma.01G010200, Glyma.03G189100, Glyma.05G074200, Glyma.06G016100, Glyma.01G182700, Glyma.11G107300, Glyma.03G158700, Glyma.13G003700, Glyma.12G074500, Glyma.08G160800, Glyma.20G127500, Glyma.12G224600, Glyma.04G089000, Glyma.18G148600,
Glyma.07G210600, Glyma.02G149600, Glyma.08G247800, Glyma.08G048900, Glyma.09G099000, Glyma.08G042000, Glyma.13G082200, Glyma.11G104100, Glyma.06G034100, Glyma.13G112400, Glyma.18G040900, Glyma.07G078300, Glyma.17G204300, Glyma.06G314700, Glyma.19G145800, Glyma.12G059600, Glyma.09G139600, Glyma.12G179300, Glyma.03G088800, Glyma.11G188800, Glyma.11G154700, Glyma.02G241000, Glyma.10G048100, Glyma.09G191200, Glyma.12G237100,
Glyma.04G061900, Glyma.18G071000, Glyma.17G183800, Glyma.07G237200, Glyma.19G169800, Glyma.10G020500, Glyma.12G082400, Glyma.08G028300, Glyma.08G031200, Glyma.11G029000, Glyma.13G052700, Glyma.13G254500, Glyma.16G097900, Glyma.15G035300, Glyma.02G013700, Glyma.05G127800, Glyma.04G222800, Glyma.10G051900, Glyma.14G205600, Glyma.13G323200, Glyma.12G073200, Glyma.10G024300, Glyma.02G051900, Glyma.13G189500, Glyma.01G009300,
Glyma.04G104600, Glyma.20G162500, Glyma.15G066800, Glyma.10G009800, Glyma.03G029300, Glyma.18G111600, Glyma.10G205600, Glyma.02G046700, Glyma.09G086500, Glyma.07G064700, Glyma.06G024000, Glyma.12G216000, Glyma.04G087100, Glyma.06G077200, Glyma.14G215100, Glyma.02G203200, Glyma.02G228100, Glyma.03G196900, Glyma.18G074300, Glyma.02G149700, Glyma.07G038300, Glyma.02G077400, Glyma.01G084700, Glyma.02G059800, Glyma.04G059000,
Glyma.11G061000, Glyma.11G171400, Glyma.18G287300, Glyma.18G206600, Glyma.20G014400, Glyma.13G117900, Glyma.02G301500, Glyma.04G218900, Glyma.13G215000, Glyma.01G195500, Glyma.01G234800, Glyma.06G125700, Glyma.06G081900, Glyma.17G051300, Glyma.02G007300, Glyma.08G236000, Glyma.01G234700, Glyma.09G212100, Glyma.06G114800, Glyma.14G129600, Glyma.02G027400, Glyma.20G230600, Glyma.13G125600, Glyma.02G014100, Glyma.13G147800,
Glyma.19G000200, Glyma.07G028800, Glyma.02G132500, Glyma.06G113200, Glyma.05G053900, Glyma.20G150600, Glyma.08G124900, Glyma.03G137000, Glyma.08G005300, Glyma.13G030300, Glyma.01G060300

Targets with a motif in a conserved element (601):
Glyma.01G004600, Glyma.01G010300, Glyma.01G019000, Glyma.01G023000, Glyma.01G025100, Glyma.01G035300, Glyma.01G044100, Glyma.01G044200, Glyma.01G045100, Glyma.01G049300, Glyma.01G075500, Glyma.01G098700, Glyma.01G112100, Glyma.01G115900, Glyma.01G116800, Glyma.01G124500, Glyma.01G130700, Glyma.01G141900, Glyma.01G175700, Glyma.01G177400, Glyma.01G183200, Glyma.01G192100, Glyma.01G203100, Glyma.01G205400, Glyma.01G223100,
Glyma.01G231100, Glyma.02G000500, Glyma.02G013900, Glyma.02G019500, Glyma.02G030800, Glyma.02G039700, Glyma.02G049200, Glyma.02G057800, Glyma.02G067900, Glyma.02G070000, Glyma.02G072900, Glyma.02G078500, Glyma.02G078600, Glyma.02G094800, Glyma.02G118500, Glyma.02G123700, Glyma.02G144200, Glyma.02G145100, Glyma.02G150200, Glyma.02G216600, Glyma.02G219400, Glyma.02G244700, Glyma.02G245900, Glyma.02G248800, Glyma.02G254400,
Glyma.02G282500, Glyma.02G284700, Glyma.02G287300, Glyma.02G290900, Glyma.02G297800, Glyma.02G306200, Glyma.02G309400, Glyma.03G001700, Glyma.03G008200, Glyma.03G017100, Glyma.03G025600, Glyma.03G050100, Glyma.03G051200, Glyma.03G060300, Glyma.03G084300, Glyma.03G134900, Glyma.03G155100, Glyma.03G158800, Glyma.03G161600, Glyma.03G161700, Glyma.03G167600, Glyma.03G173900, Glyma.03G192000, Glyma.03G193300, Glyma.03G215500,
Glyma.03G218400, Glyma.03G224400, Glyma.03G234800, Glyma.03G239600, Glyma.03G243800, Glyma.03G258600, Glyma.03G261800, Glyma.03G263100, Glyma.04G010500, Glyma.04G012500, Glyma.04G037500, Glyma.04G042000, Glyma.04G043100, Glyma.04G047200, Glyma.04G048800, Glyma.04G051400, Glyma.04G053900, Glyma.04G056400, Glyma.04G057800, Glyma.04G066400, Glyma.04G074500, Glyma.04G081900, Glyma.04G088900, Glyma.04G101500, Glyma.04G120400,
Glyma.04G149500, Glyma.04G149900, Glyma.04G152800, Glyma.04G158600, Glyma.04G164300, Glyma.04G166200, Glyma.04G166300, Glyma.04G169400, Glyma.04G174400, Glyma.04G203300, Glyma.04G208300, Glyma.04G209700, Glyma.04G223600, Glyma.04G226000, Glyma.04G228400, Glyma.04G228600, Glyma.04G238200, Glyma.04G240300, Glyma.04G243300, Glyma.05G022300, Glyma.05G023400, Glyma.05G025900, Glyma.05G026700, Glyma.05G041600, Glyma.05G045800,
Glyma.05G049300, Glyma.05G051300, Glyma.05G064500, Glyma.05G070600, Glyma.05G096800, Glyma.05G100200, Glyma.05G104300, Glyma.05G166800, Glyma.05G171600, Glyma.05G175000, Glyma.05G201300, Glyma.05G212200, Glyma.05G219400, Glyma.05G219600, Glyma.05G232700, Glyma.05G236800, Glyma.05G244100, Glyma.06G012200, Glyma.06G013600, Glyma.06G021200, Glyma.06G023100, Glyma.06G024600, Glyma.06G038400, Glyma.06G054800, Glyma.06G055500,
Glyma.06G059800, Glyma.06G088800, Glyma.06G114000, Glyma.06G122900, Glyma.06G131300, Glyma.06G136400, Glyma.06G136500, Glyma.06G136600, Glyma.06G142500, Glyma.06G142900, Glyma.06G150400, Glyma.06G153500, Glyma.06G157900, Glyma.06G177800, Glyma.06G182000, Glyma.06G190300, Glyma.06G193200, Glyma.06G196200, Glyma.06G275400, Glyma.06G283400, Glyma.06G290000, Glyma.06G318000, Glyma.07G008500, Glyma.07G019700, Glyma.07G021300,
Glyma.07G031200, Glyma.07G042400, Glyma.07G049900, Glyma.07G050600, Glyma.07G057200, Glyma.07G062200, Glyma.07G078500, Glyma.07G087100, Glyma.07G092700, Glyma.07G093700, Glyma.07G133000, Glyma.07G133800, Glyma.07G143100, Glyma.07G166600, Glyma.07G188900, Glyma.07G193900, Glyma.07G199800, Glyma.07G200900, Glyma.07G207600, Glyma.07G212400, Glyma.07G239700, Glyma.07G254800, Glyma.07G270900, Glyma.08G008800, Glyma.08G015600,
Glyma.08G019300, Glyma.08G025700, Glyma.08G044000, Glyma.08G045100, Glyma.08G045800, Glyma.08G053800, Glyma.08G056100, Glyma.08G060400, Glyma.08G067000, Glyma.08G073300, Glyma.08G126800, Glyma.08G173100, Glyma.08G176300, Glyma.08G180000, Glyma.08G188000, Glyma.08G199300, Glyma.08G202600, Glyma.08G204800, Glyma.08G220000, Glyma.08G238200, Glyma.08G246400, Glyma.08G282100, Glyma.08G289300, Glyma.08G290800, Glyma.08G298800,
Glyma.08G304200, Glyma.08G319000, Glyma.08G320200, Glyma.08G358300, Glyma.09G004400, Glyma.09G005500, Glyma.09G012800, Glyma.09G015900, Glyma.09G035600, Glyma.09G041500, Glyma.09G049000, Glyma.09G071000, Glyma.09G072000, Glyma.09G088300, Glyma.09G115100, Glyma.09G122500, Glyma.09G152100, Glyma.09G154700, Glyma.09G167900, Glyma.09G169500, Glyma.09G183500, Glyma.09G189800, Glyma.09G199300, Glyma.09G211400, Glyma.09G213200,
Glyma.09G218800, Glyma.09G231400, Glyma.09G235600, Glyma.09G254400, Glyma.09G275800, Glyma.10G014400, Glyma.10G023100, Glyma.10G044200, Glyma.10G045000, Glyma.10G067500, Glyma.10G082000, Glyma.10G098500, Glyma.10G098600, Glyma.10G102200, Glyma.10G123900, Glyma.10G125000, Glyma.10G126600, Glyma.10G146600, Glyma.10G155300, Glyma.10G177200, Glyma.10G179100, Glyma.10G183100, Glyma.10G185100, Glyma.10G189900, Glyma.10G198300,
Glyma.10G198500, Glyma.10G203800, Glyma.10G217300, Glyma.10G221500, Glyma.10G224800, Glyma.10G225400, Glyma.10G236000, Glyma.10G243500, Glyma.10G244000, Glyma.10G249300, Glyma.10G264900, Glyma.10G274000, Glyma.10G275900, Glyma.11G026100, Glyma.11G033600, Glyma.11G037500, Glyma.11G050000, Glyma.11G057100, Glyma.11G059100, Glyma.11G060300, Glyma.11G068000, Glyma.11G071900, Glyma.11G075500, Glyma.11G085900, Glyma.11G098300,
Glyma.11G106900, Glyma.11G113100, Glyma.11G115000, Glyma.11G117100, Glyma.11G141800, Glyma.11G143100, Glyma.11G143400, Glyma.11G150300, Glyma.11G184100, Glyma.11G209100, Glyma.11G212900, Glyma.11G220400, Glyma.11G222600, Glyma.11G224700, Glyma.11G228100, Glyma.11G231600, Glyma.11G232800, Glyma.11G243400, Glyma.11G247100, Glyma.11G251800, Glyma.12G005200, Glyma.12G017200, Glyma.12G017300, Glyma.12G024500, Glyma.12G030400,
Glyma.12G030500, Glyma.12G046200, Glyma.12G047500, Glyma.12G056500, Glyma.12G056600, Glyma.12G060100, Glyma.12G060200, Glyma.12G065200, Glyma.12G066700, Glyma.12G066800, Glyma.12G067800, Glyma.12G081500, Glyma.12G095600, Glyma.12G099000, Glyma.12G122600, Glyma.12G122700, Glyma.12G130000, Glyma.12G135000, Glyma.12G151300, Glyma.12G170100, Glyma.12G186900, Glyma.12G196200, Glyma.12G200800, Glyma.12G218900, Glyma.12G225900,
Glyma.13G010100, Glyma.13G012600, Glyma.13G031300, Glyma.13G036600, Glyma.13G044400, Glyma.13G048100, Glyma.13G052100, Glyma.13G059000, Glyma.13G075600, Glyma.13G084100, Glyma.13G106000, Glyma.13G106800, Glyma.13G111700, Glyma.13G115900, Glyma.13G117000, Glyma.13G126500, Glyma.13G131800, Glyma.13G132100, Glyma.13G141700, Glyma.13G146800, Glyma.13G156700, Glyma.13G175500, Glyma.13G176100, Glyma.13G182600, Glyma.13G191200,
Glyma.13G201500, Glyma.13G209200, Glyma.13G210600, Glyma.13G210700, Glyma.13G214500, Glyma.13G217500, Glyma.13G217800, Glyma.13G220500, Glyma.13G232400, Glyma.13G236400, Glyma.13G243200, Glyma.13G243900, Glyma.13G246100, Glyma.13G247000, Glyma.13G253400, Glyma.13G253500, Glyma.13G259800, Glyma.13G260000, Glyma.13G280000, Glyma.13G281300, Glyma.13G285500, Glyma.13G289800, Glyma.13G292100, Glyma.13G304400, Glyma.13G305400,
Glyma.13G321600, Glyma.13G329200, Glyma.13G332500, Glyma.13G333100, Glyma.13G358700, Glyma.13G360100, Glyma.13G361400, Glyma.13G369100, Glyma.14G008000, Glyma.14G010400, Glyma.14G015800, Glyma.14G015900, Glyma.14G020000, Glyma.14G031800, Glyma.14G062000, Glyma.14G067700, Glyma.14G090700, Glyma.14G093100, Glyma.14G102000, Glyma.14G102200, Glyma.14G118500, Glyma.14G121900, Glyma.14G123500, Glyma.14G153000, Glyma.14G162100,
Glyma.14G163700, Glyma.14G183800, Glyma.14G196800, Glyma.14G215200, Glyma.15G011000, Glyma.15G012500, Glyma.15G015300, Glyma.15G043600, Glyma.15G048600, Glyma.15G050100, Glyma.15G061500, Glyma.15G067700, Glyma.15G071800, Glyma.15G076800, Glyma.15G077300, Glyma.15G078600, Glyma.15G080300, Glyma.15G085300, Glyma.15G086600, Glyma.15G091900, Glyma.15G092000, Glyma.15G094600, Glyma.15G094900, Glyma.15G095800, Glyma.15G098700,
Glyma.15G099000, Glyma.15G103700, Glyma.15G108700, Glyma.15G121700, Glyma.15G132500, Glyma.15G137800, Glyma.15G142000, Glyma.15G150200, Glyma.15G166600, Glyma.15G180000, Glyma.15G194300, Glyma.15G212000, Glyma.15G220900, Glyma.15G228000, Glyma.15G248200, Glyma.15G254400, Glyma.15G255500, Glyma.15G261300, Glyma.15G262100, Glyma.15G268800, Glyma.16G016100, Glyma.16G019400, Glyma.16G021400, Glyma.16G028100, Glyma.16G030000,
Glyma.16G030200, Glyma.16G035700, Glyma.16G037500, Glyma.16G053800, Glyma.16G055400, Glyma.16G059100, Glyma.16G072100, Glyma.16G085100, Glyma.16G096700, Glyma.16G116300, Glyma.16G129600, Glyma.16G131000, Glyma.16G140100, Glyma.16G143500, Glyma.16G145300, Glyma.16G148400, Glyma.16G151500, Glyma.16G203100, Glyma.16G211500, Glyma.16G217700, Glyma.16G219500, Glyma.16G221800, Glyma.17G010500, Glyma.17G011200, Glyma.17G036200,
Glyma.17G038800, Glyma.17G077400, Glyma.17G082100, Glyma.17G084300, Glyma.17G090300, Glyma.17G090900, Glyma.17G092100, Glyma.17G094300, Glyma.17G097800, Glyma.17G100200, Glyma.17G101000, Glyma.17G107000, Glyma.17G117300, Glyma.17G119700, Glyma.17G122600, Glyma.17G131200, Glyma.17G139000, Glyma.17G144900, Glyma.17G151800, Glyma.17G153300, Glyma.17G163600, Glyma.17G163800, Glyma.17G165300, Glyma.17G165500, Glyma.17G167000,
Glyma.17G168000, Glyma.17G168300, Glyma.17G185300, Glyma.17G198200, Glyma.17G212900, Glyma.17G223100, Glyma.17G223200, Glyma.17G242100, Glyma.17G243100, Glyma.18G000300, Glyma.18G028100, Glyma.18G030400, Glyma.18G030700, Glyma.18G034600, Glyma.18G035000, Glyma.18G036100, Glyma.18G037000, Glyma.18G040100, Glyma.18G043700, Glyma.18G071600, Glyma.18G092200, Glyma.18G094500, Glyma.18G096400, Glyma.18G101800, Glyma.18G108100,
Glyma.18G114900, Glyma.18G117100, Glyma.18G133300, Glyma.18G135000, Glyma.18G144100, Glyma.18G175300, Glyma.18G179200, Glyma.18G182400, Glyma.18G184000, Glyma.18G210500, Glyma.18G212800, Glyma.18G258800, Glyma.18G262600, Glyma.18G263000, Glyma.18G266500, Glyma.18G295100, Glyma.18G296900, Glyma.19G014900, Glyma.19G015500, Glyma.19G027400, Glyma.19G033300, Glyma.19G034500, Glyma.19G039000, Glyma.19G049300, Glyma.19G083400,
Glyma.19G085800, Glyma.19G091100, Glyma.19G095400, Glyma.19G139000, Glyma.19G141700, Glyma.19G147000, Glyma.19G172900, Glyma.19G182800, Glyma.19G200000, Glyma.19G214500, Glyma.19G215200, Glyma.19G240300, Glyma.19G258100, Glyma.20G054300, Glyma.20G065500, Glyma.20G097500, Glyma.20G117000, Glyma.20G144400, Glyma.20G150000, Glyma.20G150700, Glyma.20G162000, Glyma.20G173000, Glyma.20G186800, Glyma.20G201000, Glyma.20G201600,
Glyma.20G221300
